# One carbon pool by folate - Chlorobaculum limnaeum
KEGG pathway clz00670
Organism: Chlorobaculum limnaeum (Prokaryotes > Bacteria > Chlorobiota > Chlorobaculum)
Genes are placed on KEGG's reference pathway by orthology. The organism may not use every step.
Class: Metabolism > Metabolism of cofactors and vitamins

[C1-unit interconversion, prokaryotes (module M00140, partly present)]
Step 1: Tetrahydrofolate <=> 5,10-Methylenetetrahydrofolate. 5,10-Methylenetetrahydrofolate + Glycine + H2O <=> Tetrahydrofolate + L-Serine (R00945, EC 2.1.2.1). Catalysed by glycine hydroxymethyltransferase: glyA (BIU88_02730).
Step 2: 5,10-Methylenetetrahydrofolate <=> 5,10-Methenyltetrahydrofolate. 5,10-Methylenetetrahydrofolate + NADP+ <=> 5,10-Methenyltetrahydrofolate + NADPH (R01220, EC 1.5.1.5). Catalysed by methylenetetrahydrofolate dehydrogenase (NADP+) / methenyltetrahydrofolate cyclohydrolase: BIU88_07535.
Step 3: 5,10-Methenyltetrahydrofolate <=> 10-Formyltetrahydrofolate. 5,10-Methenyltetrahydrofolate + H2O <=> 10-Formyltetrahydrofolate + H+ (R01655, EC 3.5.4.9). Catalysed by methylenetetrahydrofolate dehydrogenase (NADP+) / methenyltetrahydrofolate cyclohydrolase: BIU88_07535.
Step 4: 10-Formyltetrahydrofolate <=> Tetrahydrofolate. Reaction R00943. No gene is listed for this step.

[Further reactions]
* 5-Methyltetrahydrofolate <=> Tetrahydrofolate. 5-Methyltetrahydrofolate + L-Homocysteine <=> Tetrahydrofolate + L-Methionine (R00946, EC 2.1.1.13). Catalysed by 5-methyltetrahydrofolate--homocysteine methyltransferase: BIU88_10095.
* Tetrahydrofolate <=> 5,10-Methylenetetrahydrofolate. [Protein]-S8-aminomethyldihydrolipoyllysine + Tetrahydrofolate <=> Dihydrolipoylprotein + 5,10-Methylenetetrahydrofolate + Ammonia (R04125, EC 2.1.2.10). Catalysed by glycine cleavage system T protein (aminomethyltransferase): BIU88_02025.
* 5,10-Methylenetetrahydrofolate <=> Tetrahydrofolate. 5,10-Methylenetetrahydrofolate + dUMP + NADPH + H+ <=> Tetrahydrofolate + dTMP + NADP+ (R06613, EC 2.1.1.148). Catalysed by thymidylate synthase (FAD): BIU88_02920.
* 5,10-Methylenetetrahydrofolate => 5-Methyltetrahydrofolate. 5-Methyltetrahydrofolate + NAD+ <=> 5,10-Methylenetetrahydrofolate + NADH + H+ (R07168, EC 1.5.1.54). Catalysed by methylenetetrahydrofolate reductase (NADH): BIU88_03950.
* 5,10-Methenyltetrahydrofolate => Folinic acid. Folinic acid <=> 5,10-Methenyltetrahydrofolate + H2O (R02300, EC 2.1.2.10). Catalysed by glycine cleavage system T protein (aminomethyltransferase): BIU88_02025.
* Folinic acid => 5,10-Methenyltetrahydrofolate. ATP + Folinic acid + H+ <=> ADP + Orthophosphate + 5,10-Methenyltetrahydrofolate (R02301, EC 6.3.3.2). Catalysed by 5-formyltetrahydrofolate cyclo-ligase: BIU88_05870.
* 5,10-Methenyltetrahydrofolate => Tetrahydrofolate. 5'-Phosphoribosylglycinamide + 5,10-Methenyltetrahydrofolate + H2O <=> 5'-Phosphoribosyl-N-formylglycinamide + Tetrahydrofolate (R04326, EC 2.1.2.2). Catalysed by phosphoribosylglycinamide formyltransferase 1: BIU88_01505.
* 10-Formyltetrahydrofolate => Tetrahydrofolate. 10-Formyltetrahydrofolate + H2O <=> Formate + Tetrahydrofolate (R00944, EC 3.5.1.10). Catalysed by formyltetrahydrofolate deformylase: BIU88_01805.
* 10-Formyltetrahydrofolate => Tetrahydrofolate. L-Methionyl-tRNA + 10-Formyltetrahydrofolate <=> Tetrahydrofolate + N-Formylmethionyl-tRNA (R03940, EC 2.1.2.9). Catalysed by methionyl-tRNA formyltransferase: BIU88_03430.
* 10-Formyltetrahydrofolate <=> Tetrahydrofolate. 10-Formyltetrahydrofolate + 5'-Phosphoribosylglycinamide <=> Tetrahydrofolate + 5'-Phosphoribosyl-N-formylglycinamide (R04325, EC 2.1.2.2). Catalysed by phosphoribosylglycinamide formyltransferase 1: BIU88_01505.
* 10-Formyltetrahydrofolate <=> Tetrahydrofolate. 10-Formyltetrahydrofolate + 1-(5'-Phosphoribosyl)-5-amino-4-imidazolecarboxamide <=> Tetrahydrofolate + 1-(5'-Phosphoribosyl)-5-formamido-4-imidazolecarboxamide (R04560, EC 2.1.2.3). Catalysed by phosphoribosylaminoimidazolecarboxamide formyltransferase / IMP cyclohydrolase: BIU88_01510.

[Modules complete in this genome]
* Glycine cleavage system (M00621)
